L-threonine degradation via oxydo-reductase pathway in Legionella donaldsonii

Class: Amino-acid degradation. Proteins placed by automatic annotation (unreviewed entries).

Sub-pathway: glycine from L-threonine
Step 1 of 2: L-threonine 3-dehydrogenase (EC 1.1.1.103). Genes: tdh (NCTC13292_02177, A0A378J7J2)
  L-threonine + NAD(+) = (2S)-2-amino-3-oxobutanoate + NADH + H(+) [RHEA:13161]
Step 2 of 2: glycine C-acetyltransferase (EC 2.3.1.29). Genes: kbl (NCTC13292_02178, A0A378J8Z6)
  glycine + acetyl-CoA = (2S)-2-amino-3-oxobutanoate + CoA [RHEA:20736]
